Organism: Solanum lycopersicum
Source: MapMan bin assignment (MapMan store resource 539)

Genes assigned to this bin (1):
- LOC101259825 (pentatricopeptide repeat-containing protein At1g74900, mitochondrial)

MapMan bin: RNA processing > organelle machinery > pre-RNA splicing > mitochondrial RNA splicing > trans-splicing factor (OTP43)
Identifier: 16.6.1.2.7
Parent bin: RNA processing > organelle machinery > pre-RNA splicing > mitochondrial RNA splicing
